# Xylaria curta CBS 114988 v1.0 (Xylcur114988_1)

Carbohydrate-active enzymes of this genome, by CAZy family (JGI protein ids).
Taxonomy ID: 42375
Lineage: cellular organisms; Eukaryota; Opisthokonta; Fungi; Dikarya; Ascomycota; saccharomyceta; Pezizomycotina; leotiomyceta; sordariomyceta; Sordariomycetes; Xylariomycetidae; Xylariales; Xylariaceae; Xylaria
PMID: 34797921
Glycoside Hydrolases (GH) in 300 proteins; GlycosylTransferases (GT) in 94 proteins; Polysaccharide Lyases (PL) in 19 proteins; Carbohydrate Esterases (CE) in 33 proteins; Auxiliary Activitys (AA) in 112 proteins; Carbohydrate-Binding Modules (CBM) in 69 proteins

GH1 (2): 575611; 544863
GH2 (10): 175811; 579658; 504528; 570088; 310980; 596591; 442280; 448691; 546372; 411042
GH3 (17): 525418; 35739; 596920; 584137; 344250; 495885; 455194; 594425; 531892; 533384; 146075; 588555; 535534; 555414; 590626; 574556; 559781
GH5 (18): 427601; 390524; 560740; 519884; 545496; 581298; 527225; 578983; 7335; 579484; 154343; 567039; 578213; 582342; 239322; 269981; 129449; 339114
GH6 (2): 579434; 259769
GH7 (5): 384049; 311193; 562257; 329919; 515532
GH7+CBM1 (1): 598912
GH10 (1): 402551
GH10+CBM1 (1): 570696
GH11 (2): 595740; 566031
GH11+CBM1 (1): 94490
GH12 (3): 104667; 573763; 557647
GH13 (2): 588465; 565338
GH13+CBM20 (1): 573750
GH13+GH133 (1): 365992
GH15 (1): 578630
GH15+CBM20 (2): 534121; 578510
GH16 (14): 416293; 228460; 593997; 75728; 336744; 551793; 554112; 559737; 326219; 329083; 570115; 336905; 447597; 543996
GH16+CBM1 (1): 575348
GH17 (7): 597589; 598167; 516001; 278340; 572161; 581942; 530493
GH18 (13): 334403; 174408; 529974; 218328; 428017; 232712; 53140; 594998; 377346; 566487; 571281; 554295; 587355
GH18+CBM1 (2): 587489; 152069
GH20 (3): 478439; 574772; 333519
GH25 (1): 572584
GH26 (1): 590713
GH27+CBM35 (1): 568387
GH28 (9): 190947; 564097; 595261; 547551; 577938; 251316; 278873; 577279; 137393
GH29 (1): 553278
GH30 (4): 585323; 581149; 123857; 573671
GH31 (6): 563499; 439593; 574046; 540659; 553862; 531887
GH32 (1): 598491
GH35 (3): 565628; 583966; 580992
GH36 (2): 520924; 459933
GH37 (2): 483244; 585435
GH38 (1): 165517
GH43 (9): 549139; 585140; 562653; 274172; 551476; 89303; 552825; 574194; 537909
GH43+CBM35 (3): 587335; 587920; 525302
GH43+CBM91 (3): 537013; 500650; 576393
GH43+CBMnc (4): 134470; 580444; 328867; 547985
GH43+GH43 (1): 556685
GH45 (4): 597162; 570376; 552823; 545973
GH47 (8): 534499; 322283; 531787; 525372; 202887; 585402; 547359; 477343
GH49 (1): 560537
GH51 (2): 542806; 11780
GH53 (1): 365517
GH54 (1): 573200
GH54+CBM42 (3): 569135; 552451; 600313
GH55 (8): 583857; 584966; 542494; 395067; 595724; 310537; 543914; 533288
GH62 (1): 83615
GH63 (1): 414307
GH64 (4): 422309; 524533; 519841; 561213
GH67 (1): 235815
GH71 (4): 519555; 119402; 2416; 501177
GH72 (3): 12713; 537235; 521092
GH72+CBM43 (2): 551642; 572524
GH74+CBM1 (1): 502885
GH75 (2): 541020; 547947
GH76 (10): 458437; 416416; 572875; 578886; 564084; 405606; 465309; 564791; 233611; 305168
GH78 (3): 211493; 556805; 569508
GH79 (6): 375269; 583423; 357068; 546160; 540541; 528611
GH81 (1): 598215
GH81+CBM92 (1): 520996
GH88 (1): 358972
GH89 (1): 299888
GH92 (6): 599338; 580218; 357893; 583286; 536935; 559411
GH93 (4): 176476; 577454; 546464; 235259
GH94 (1): 329907
GH95 (3): 567551; 10203; 194563
GH105 (3): 595469; 508359; 448129
GH114 (1): 525790
GH115 (2): 567470; 546097
GH125 (3): 575814; 570880; 524435
GH127 (1): 596504
GH128 (6): 598298; 533681; 555479; 539951; 237420; 251199
GH131 (1): 584538
GH131+CBM1 (1): 330259
GH132 (2): 550027; 570001
GH135 (1): 393905
GH142 (2): 575227; 582664
GH146 (2): 547562; 553516
GH152 (1): 582598
GH154 (2): 574682; 583204
GH195 (1): 257382
GHnc (11): 539995; 571528; 566849; 575136; 559873; 407886; 401613; 521439; 572821; 533441; 579587
GT1 (12): 593066; 569560; 588369; 567644; 545483; 557975; 295974; 592554; 587484; 597941; 531702; 356986
GT2 (11): 435607; 545464; 425939; 585698; 36792; 504896; 600148; 585649; 281498; 250722; 526267
GT3 (1): 534549
GT4 (3): 50015; 519304; 520339
GT8 (3): 549957; 9258; 534502
GT15 (6): 151969; 541862; 399759; 455023; 168315; 571326
GT17 (1): 574105
GT20 (3): 572656; 571009; 525314
GT21 (1): 558669
GT22 (4): 527496; 267831; 274174; 598472
GT24 (1): 567920
GT31 (1): 368333
GT32 (2): 572346; 595466
GT33 (1): 275488
GT34 (2): 51261; 326187
GT35 (1): 171454
GT39 (3): 546727; 429606; 550628
GT41 (1): 592040
GT48 (1): 111333
GT50 (1): 204609
GT57 (2): 567125; 548765
GT58 (1): 585232
GT59 (1): 553489
GT62 (4): 522013; 88699; 530415; 596490
GT66 (1): 559990
GT69 (1): 522469
GT71 (1): 577340
GT76 (1): 549760
GT90 (7): 322370; 356748; 525097; 123584; 576390; 416929; 577041
GT139 (1): 556329
GTnc (15): 15933; 176620; 590952; 539497; 561885; 559911; 564143; 579696; 525757; 198439; 548669; 588089; 594813; 288431; 534683
PL1 (8): 528048; 571147; 205838; 7498; 373737; 596631; 194562; 599591
PL3 (2): 569597; 569585
PL4 (4): 35369; 501174; 214191; 321192
PL7 (1): 595461
PL9 (1): 434044
PL20 (1): 154094
PL26 (1): 410795
PL42 (1): 289314
CE1 (4): 121375; 554685; 526075; 577814
CE1+CBM1 (1): 342966
CE3 (1): 588919
CE4 (2): 559426; 529631
CE5 (6): 569604; 126253; 174357; 307878; 330591; 581909
CE5+CBM1 (1): 94481
CE8 (3): 312278; 582559; 519520
CE9 (1): 495575
CE12 (3): 561672; 356166; 558569
CE15 (2): 596230; 511395
CE16 (4): 124015; 364454; 552822; 529049
CEnc (4): 575144; 86754; 600085; 586248
AA1 (17): 565829; 535178; 133312; 599863; 573964; 558760; 542540; 589746; 562973; 476448; 511910; 278456; 86395; 569812; 576827; 541983; 94236
AA2 (4): 568889; 326521; 486985; 580826
AA3 (37): 306836; 438397; 574713; 542194; 357810; 594027; 564189; 538418; 554080; 589323; 538793; 571672; 599924; 559734; 574503; 552116; 573323; 534577; 597858; 52648; 291280; 561769; 576170; 558369; 556682; 576043; 577706; 597902; 542278; 159429; 593393; 600089; 544339; 599346; 541892; 545484; 595335
AA4 (2): 547283; 571806
AA5 (2): 593181; 167077
AA6 (1): 410454
AA7 (1): 556321
AA8 (4): 537622; 493993; 577844; 553285
AA8+AA3 (1): 579486
AA8+AA3+CBM1 (1): 585166
AA9 (26): 11068; 567244; 553400; 600341; 334754; 491112; 573974; 599768; 594130; 571687; 207319; 563034; 585638; 526127; 543640; 530889; 568887; 589728; 537679; 529848; 549891; 572983; 97089; 572015; 510217; 583674
AA9+CBM1 (4): 575668; 7913; 94321; 240818
AA11 (2): 554652; 554793
AA12 (3): 582793; 588280; 73920
AA16 (2): 217816; 597750
AAnc (2): 551026; 585535
CBM1 (2): 377593; 584672
CBM1+GH5 (2): 50492; 588411
CBM1+GH6 (1): 180143
CBM18 (1): 461506
CBM18+CBM18+CBM18 (1): 535455
CBM18+CBM18+GH18 (3): 68532; 535452; 409115
CBM18+CE4+CBM18+CBM18 (1): 543586
CBM18+GH16 (1): 527761
CBM18+GH18 (1): 591136
CBM21 (1): 570545
CBM32+AA5 (1): 551254
CBM35+GH26 (1): 458599
CBM48 (2): 538748; 554755
CBM48+GH13 (1): 519482
CBM50 (2): 548207; 533220
CBM50+CBM18+GH18 (2): 561711; 593478
CBM50+CBM50 (3): 580963; 587438; 583373
CBM50+CBM50+CBM50 (2): 68553; 591128
CBM50+CBM50+CBM50+CBM50 (1): 35835
CBM50+CBM50+GH18 (1): 576815
CBM63 (1): 120291
CBMnc (1): 585218